DTDP-L-rhamnose biosynthesis in Solirubrobacter pauli

Class: Carbohydrate biosynthesis. Proteins placed by automatic annotation (unreviewed entries).

Member: dTDP-4-dehydrorhamnose 3,5-epimerase (EC 5.1.3.13). Genes: C8N24_5628 (A0A660L6N0)
  dTDP-4-dehydro-6-deoxy-alpha-D-glucose = dTDP-4-dehydro-beta-L-rhamnose [RHEA:16969]
Other members. Genes: C8N24_2551 (A0A660LCB4), C8N24_2197 (A0A660LHS0)
